Organism: Homo sapiens

Components:
SCG2 (Secretogranin-2, UniProt P13521)
PCSK7 (Proprotein convertase subtilisin/kexin type 7, UniProt Q16549)

hu.MAP: huMAP3_04793.1
Evidence: machine learning method evidence used in automatic assertion (ECO:0008004)

Complex: Predicted complex PCSK7-SCG2
Complex Portal accession: CPX-16790